Entner-Doudoroff pathway in Allocoleopsis franciscana PCC 7113

Genome GCF_000317515.1 (Cyanobacteriota); 1 of 1 orthologous groups present.

- Eda, 2-keto-3-deoxy-6-phosphogluconate aldolase (COG0800; EC 4.1.2.14): MIC7113_RS02330 (WP_015180568.1, 214 aa)
